Vesicle trafficking > endocytic trafficking > Retromer-mediated protein recycling > Retromer complex
Lactuca sativa, MapMan bin assignment (PLAZA 5.0)

Identifier: 22.4.2.1
Parent bin: Vesicle trafficking > endocytic trafficking > Retromer-mediated protein recycling
Child terms with annotated genes: Vesicle trafficking > endocytic trafficking > Retromer-mediated protein recycling > Retromer complex > component VPS35 (3); Vesicle trafficking > endocytic trafficking > Retromer-mediated protein recycling > Retromer complex > component VPS29 (1); Vesicle trafficking > endocytic trafficking > Retromer-mediated protein recycling > Retromer complex > component VPS26 (2); Vesicle trafficking > endocytic trafficking > Retromer-mediated protein recycling > Retromer complex > component VPS26c (1)

Vesicle trafficking > endocytic trafficking > Retromer-mediated protein recycling > Retromer complex > component VPS35 (3):
Lsat_1_v5_gn_0_1260, Lsat_1_v5_gn_3_72040, Lsat_1_v5_gn_4_135361

Vesicle trafficking > endocytic trafficking > Retromer-mediated protein recycling > Retromer complex > component VPS29 (1):
- Lsat_1_v5_gn_2_88881

Vesicle trafficking > endocytic trafficking > Retromer-mediated protein recycling > Retromer complex > component VPS26 (2):
Lsat_1_v5_gn_2_135140, Lsat_1_v5_gn_9_49421

Vesicle trafficking > endocytic trafficking > Retromer-mediated protein recycling > Retromer complex > component VPS26c (1):
Lsat_1_v5_gn_8_720
